AGORA2 Enterococcus caccae ATCC BAA 1240: Histidine metabolism
Organism: Enterococcus caccae ATCC BAA 1240
10 reactions and 10 genes.

reaction | equation | compartment | EC | gene rule | PMID
ATPPRT: ATP phosphoribosyltransferase | ATP + 5-Phospho-alpha-D-ribose 1-diphosphate => Diphosphate + 1-(5-Phosphoribosyl)-ATP | cytosol | 2.4.2.17 | 1158612.4.1419_2.peg or 1158612.4.1420_1.peg | -
FGLU: formimidoylglutamase | N-Formimidoyl-L-glutamate + H2O + H+ => Formamide + L-glutamate | cytosol | 3.5.3.8 | g.30368.CDS.551 | -
HSTPTr: Histidinol-phosphate aminotransferase (EC 2.6.1.9) | 2-Oxoglutarate + L-Histidinol phosphate <=> L-glutamate + 3-(Imidazol-4-yl)-2-oxopropyl phosphate | cytosol | 2.6.1.9 | 1158612.4.1008_9.peg | -
HISTP: histidinol-phosphatase | H2O + L-Histidinol phosphate => L-Histidinol + phosphate | cytosol | 3.1.3.15 | 1158612.4.2452_11.peg | -
HISTD: histidinol dehydrogenase | H2O + L-Histidinol + 2 NAD+ => 3 H+ + L-histidine + 2 NADH | cytosol | 1.1.1.23 | 1158612.4.1421_15.peg | -
HISTDOX: L-histidinol:NAD+ oxidoreductase | L-Histidinol + NAD+ <=> H+ + L-Histidinal + NADH | cytosol | - | g.30368.CDS.1195 or g.30368.CDS.1195 | -
HISTLOX: L-histidinal:NAD+ oxidoreductase | H2O + L-Histidinal + NAD+ => 2 H+ + L-histidine + NADH | cytosol | - | g.30368.CDS.1195 or g.30368.CDS.1195 | -
PRMICI: 1-(5-phosphoribosyl)-5-[(5-phosphoribosylamino)methylideneamino)imidazole-4-carboxamide isomerase | 1-(5-Phosphoribosyl)-5-[(5-phosphoribosylamino)methylideneamino]imidazole-4-carboxamide <=> 5-[(5-phospho-1-deoxyribulos-1-ylamino)methylideneamino]-1-(5-phosphoribosyl)imidazole-4-carboxamide | cytosol | 5.3.1.16 | 1158612.4.1425_6.peg | -
IG3PS: Imidazole-glycerol-3-phosphate synthase | L-glutamine + 5-[(5-phospho-1-deoxyribulos-1-ylamino)methylideneamino]-1-(5-phosphoribosyl)imidazole-4-carboxamide => 5-Amino-1-(5-Phospho-D-ribosyl)imidazole-4-carboxamide + D-erythro-1-(Imidazol-4-yl)glycerol 3-phosphate + L-glutamate + H+ | cytosol | 2.4.2.- | 1158612.4.1424_7.peg | -
IGPDH: imidazoleglycerol-phosphate dehydratase | D-erythro-1-(Imidazol-4-yl)glycerol 3-phosphate => H2O + 3-(Imidazol-4-yl)-2-oxopropyl phosphate | cytosol | 4.2.1.19 | 1158612.4.1423_8.peg | -